A KEGG organism pathway
Organism: Acinonyx jubatus (cheetah) (Eukaryotes > Animals > Mammals > Carnivora)
Genes are placed on KEGG's reference pathway by orthology. The organism may not use every step.

## Reaction sequence 1
1. D-Glucose 1-phosphate => UDP-glucose. UTP + D-Glucose 1-phosphate <=> Diphosphate + UDP-glucose (R00289, EC 2.7.7.9). Catalysed by UTP--glucose-1-phosphate uridylyltransferase: UGP2 (106973481).
2. UDP-glucose => UDP-glucuronate. UDP-glucose + H2O + 2 NAD+ <=> UDP-glucuronate + 2 NADH + 2 H+ (R00286, EC 1.1.1.22). Catalysed by UDPglucose 6-dehydrogenase: UGDH (106985080).
3. UDP-glucuronate <=> beta-D-Glucuronoside. UDP-glucuronate + ROH <=> UDP + beta-D-Glucuronoside (R01383, EC 2.4.1.17). Catalysed by glucuronosyltransferase: 106968403, 106976993, 106977026, 106977028.
4. beta-D-Glucuronoside => D-Glucuronate. H2O + beta-D-Glucuronoside <=> D-Glucuronate + Alcohol (R01478, EC 3.2.1.31). Catalysed by beta-glucuronidase: GUSB (106972858); klotho: KL (106973824).
5. D-Glucuronate <=> L-Gulonate. L-Gulonate + NADP+ <=> D-Glucuronate + NADPH + H+ (R01481, EC 1.1.1.2). Catalysed by alcohol dehydrogenase (NADP+): AKR1A1 (106970247).
6. L-Gulonate <=> L-Gulono-1,4-lactone. L-Gulono-1,4-lactone + H2O <=> L-Gulonate (R02933, EC 3.1.1.17). Catalysed by gluconolactonase: RGN (106972634).
7. L-Gulono-1,4-lactone => Ascorbate. L-Gulono-1,4-lactone + Oxygen <=> L-xylo-Hexulonolactone + Hydrogen peroxide (R03184, EC 1.1.3.8). Catalysed by L-gulonolactone oxidase: 106973111. Then: Ascorbate <=> L-xylo-Hexulonolactone (R00647). Non-enzymatic. Alternatively: L-Gulono-1,4-lactone + Oxygen <=> Ascorbate + Hydrogen peroxide (R10053, EC 1.1.3.8). Catalysed by L-gulonolactone oxidase: 106973111.

## Further reactions
myo-Inositol => D-Glucuronate. myo-Inositol + Oxygen <=> D-Glucuronate + H2O (R01184, EC 1.13.99.1). Catalysed by inositol oxygenase: MIOX (106987638).
L-Galactose => L-Galactono-1,4-lactone. L-Galactose + NAD+ <=> L-Galactono-1,4-lactone + NADH + H+ (R07675, EC 1.1.1.122). Catalysed by D-threo-aldose 1-dehydrogenase: HSD17B14 (106988683).
UDP-glucuronate => D-Glucuronate. UDP-glucuronate + H2O <=> UDP + D-Glucuronate (R08615, EC 2.4.1.17). Catalysed by glucuronosyltransferase: 106968403, 106976993, 106977026, 106977028.
D-Glucuronolactone <=> D-Glucarate. D-Glucuronolactone + NAD+ + 2 H2O <=> D-Glucarate + NADH + H+ (R02957, EC 1.2.1.3). Catalysed by aldehyde dehydrogenase (NAD+): ALDH1B1 (106981317), ALDH3A2 (106981439), ALDH2 (106982096), ALDH16A1 (106988674); aldehyde dehydrogenase family 9 member A1: ALDH9A1 (106965587); aldehyde dehydrogenase family 7 member A1: ALDH7A1 (106970741).
2,5-Dioxopentanoate <=> 2-Oxoglutarate. 2,5-Dioxopentanoate + NADP+ + H2O <=> 2-Oxoglutarate + NADPH + H+ (R00264, EC 1.2.1.3). Catalysed by aldehyde dehydrogenase (NAD+): ALDH1B1, ALDH3A2, ALDH2, ALDH16A1.

Name of this pathway: Ascorbate and aldarate metabolism - Acinonyx jubatus (cheetah)
KEGG pathway aju00053
Class: Metabolism > Carbohydrate metabolism

## Modules complete in this genome
Ascorbate biosynthesis, animals, glucose-1P => ascorbate (M00129)
